EMBL GEMs Streptomyces varsoviensis NRRL ISP 5346: Phenylalanine metabolism
Organism: Streptomyces varsoviensis NRRL ISP 5346
3 reactions and 7 genes.
The model file names no subsystems; reactions are grouped by the subsystem or pathway that their identifiers have in BiGG, VMH, KEGG or MetaCyc, so a group may be only a fragment of its pathway.

reaction | equation | compartment | EC | gene rule | PMID
Phenylacetyl-CoA oxygenase/reductase | H2 + O2 + Phenylacetyl-CoA → 1,2-Dihydroxy-1,2-dihydrophenylacetyl-CoA | cytosol | - | (WP_030888631.1 and WP_030888634.1 and WP_030888637.1 and WP_030888642.1 and WP_037966553.1) or (WP_030888631.1 and WP_030888634.1 and WP_030888637.1 and WP_030888642.1 and WP_051776246.1) | -
L-Phenylalanine carboxy-lyase | H+ + L-Phenylalanine → CO2 + Phenethylamine | cytosol | 4.1.1.53 | WP_063763853.1 | -
Phenethylamine oxidase | H2O + O2 + Phenethylamine → Hydrogen peroxide + Ammonium + Phenylacetaldehyde | cytosol | 1.4.3.6 | - | -

Genes: WP_030888631.1, WP_030888634.1, WP_030888637.1, WP_030888642.1, WP_037966553.1, WP_051776246.1, WP_063763853.1